Pathway: Fatty acid degradation - Pseudoduganella flava
KEGG pathway mfla00071
Organism: Pseudoduganella flava (Prokaryotes > Bacteria > Betaproteobacteria > Pseudoduganella)
Derived from the reference map by orthology, which does not show that the pathway is active here.
Class: Metabolism > Lipid metabolism

beta-Oxidation (module M00087, partly present):
Step 1: Palmitoyl-CoA => trans-Hexadec-2-enoyl-CoA. Palmitoyl-CoA + FAD <=> trans-Hexadec-2-enoyl-CoA + FADH2 (R01279, EC 1.3.8.7). Catalysed by acyl-CoA dehydrogenase: GO485_26095.
Step 2: trans-Hexadec-2-enoyl-CoA <=> (S)-3-Hydroxyhexadecanoyl-CoA. Reaction R04738. No gene is listed for this step.
Step 3: (S)-3-Hydroxyhexadecanoyl-CoA <=> 3-Oxopalmitoyl-CoA. (S)-3-Hydroxyhexadecanoyl-CoA + NAD+ <=> 3-Oxopalmitoyl-CoA + NADH + H+ (R04737, EC 1.1.1.35). Catalysed by 3-hydroxyacyl-CoA dehydrogenase: GO485_01285, GO485_18790.
Step 4: 3-Oxopalmitoyl-CoA <=> Tetradecanoyl-CoA + Acetyl-CoA. Tetradecanoyl-CoA + Acetyl-CoA <=> CoA + 3-Oxopalmitoyl-CoA (R03991, EC 2.3.1.16). Catalysed by acetyl-CoA acyltransferase: GO485_18795.
Step 5: Tetradecanoyl-CoA => trans-Tetradec-2-enoyl-CoA. Tetradecanoyl-CoA + FAD <=> trans-Tetradec-2-enoyl-CoA + FADH2 (R03990, EC 1.3.8.7). Catalysed by acyl-CoA dehydrogenase: GO485_26095.
Step 6: trans-Tetradec-2-enoyl-CoA <=> (S)-3-Hydroxytetradecanoyl-CoA. Reaction R04740. No gene is listed for this step.
Step 7: (S)-3-Hydroxytetradecanoyl-CoA <=> 3-Oxotetradecanoyl-CoA. (S)-3-Hydroxytetradecanoyl-CoA + NAD+ <=> 3-Oxotetradecanoyl-CoA + NADH (R04739, EC 1.1.1.35). Catalysed by 3-hydroxyacyl-CoA dehydrogenase: GO485_01285, GO485_18790.
Step 8: 3-Oxotetradecanoyl-CoA <=> Lauroyl-CoA + Acetyl-CoA. Lauroyl-CoA + Acetyl-CoA <=> CoA + 3-Oxotetradecanoyl-CoA (R03858, EC 2.3.1.16). Catalysed by acetyl-CoA acyltransferase: GO485_18795.
Step 9: Lauroyl-CoA => 2-trans-Dodecenoyl-CoA. Lauroyl-CoA + FAD <=> 2-trans-Dodecenoyl-CoA + FADH2 (R03857, EC 1.3.8.7). Catalysed by acyl-CoA dehydrogenase: GO485_26095.
Step 10: 2-trans-Dodecenoyl-CoA <=> (S)-3-Hydroxydodecanoyl-CoA. Reaction R04170. No gene is listed for this step.
Step 11: (S)-3-Hydroxydodecanoyl-CoA <=> 3-Oxododecanoyl-CoA. (S)-3-Hydroxydodecanoyl-CoA + NAD+ <=> 3-Oxododecanoyl-CoA + NADH + H+ (R04741, EC 1.1.1.35). Catalysed by 3-hydroxyacyl-CoA dehydrogenase: GO485_01285, GO485_18790.
Step 12: 3-Oxododecanoyl-CoA <=> Decanoyl-CoA + Acetyl-CoA. Decanoyl-CoA + Acetyl-CoA <=> CoA + 3-Oxododecanoyl-CoA (R04742, EC 2.3.1.16). Catalysed by acetyl-CoA acyltransferase: GO485_18795.
Step 13: Decanoyl-CoA => trans-Dec-2-enoyl-CoA. Decanoyl-CoA + FAD <=> trans-Dec-2-enoyl-CoA + FADH2 (R04754, EC 1.3.8.7). Catalysed by acyl-CoA dehydrogenase: GO485_26095.
Step 14: trans-Dec-2-enoyl-CoA <=> (S)-Hydroxydecanoyl-CoA. Reaction R04744. No gene is listed for this step.
Step 15: (S)-Hydroxydecanoyl-CoA <=> 3-Oxodecanoyl-CoA. (S)-Hydroxydecanoyl-CoA + NAD+ <=> 3-Oxodecanoyl-CoA + NADH + H+ (R04743, EC 1.1.1.35). Catalysed by 3-hydroxyacyl-CoA dehydrogenase: GO485_01285, GO485_18790.
Step 16: 3-Oxodecanoyl-CoA <=> Octanoyl-CoA + Acetyl-CoA. Octanoyl-CoA + Acetyl-CoA <=> CoA + 3-Oxodecanoyl-CoA (R03778, EC 2.3.1.16). Catalysed by acetyl-CoA acyltransferase: GO485_18795.
Step 17: Octanoyl-CoA => trans-Oct-2-enoyl-CoA. Octanoyl-CoA + FAD <=> trans-Oct-2-enoyl-CoA + FADH2 (R03777, EC 1.3.8.7). Catalysed by acyl-CoA dehydrogenase: GO485_26095.
Step 18: trans-Oct-2-enoyl-CoA <=> (S)-3-Hydroxyoctanoyl-CoA. Reaction R04746. No gene is listed for this step.
Step 19: (S)-3-Hydroxyoctanoyl-CoA <=> 3-Oxooctanoyl-CoA. (S)-3-Hydroxyoctanoyl-CoA + NAD+ <=> 3-Oxooctanoyl-CoA + NADH + H+ (R04745, EC 1.1.1.35). Catalysed by 3-hydroxyacyl-CoA dehydrogenase: GO485_01285, GO485_18790.
Step 20: 3-Oxooctanoyl-CoA <=> Hexanoyl-CoA + Acetyl-CoA. Hexanoyl-CoA + Acetyl-CoA <=> CoA + 3-Oxooctanoyl-CoA (R04747, EC 2.3.1.16). Catalysed by acetyl-CoA acyltransferase: GO485_18795.
Step 21: Hexanoyl-CoA => trans-Hex-2-enoyl-CoA. Hexanoyl-CoA + FAD <=> trans-Hex-2-enoyl-CoA + FADH2 (R04751, EC 1.3.8.1, 1.3.8.7). Catalysed by butyryl-CoA dehydrogenase: GO485_15265; acyl-CoA dehydrogenase: GO485_26095.
Step 22: trans-Hex-2-enoyl-CoA <=> (S)-Hydroxyhexanoyl-CoA. Reaction R04749. No gene is listed for this step.
Step 23: (S)-Hydroxyhexanoyl-CoA <=> 3-Oxohexanoyl-CoA. (S)-Hydroxyhexanoyl-CoA + NAD+ <=> 3-Oxohexanoyl-CoA + NADH + H+ (R04748, EC 1.1.1.35). Catalysed by 3-hydroxyacyl-CoA dehydrogenase: GO485_01285, GO485_18790.
Step 24: 3-Oxohexanoyl-CoA <=> Butanoyl-CoA + Acetyl-CoA. Acetyl-CoA + Butanoyl-CoA <=> CoA + 3-Oxohexanoyl-CoA (R01177, EC 2.3.1.16, 2.3.1.9). Catalysed by acetyl-CoA C-acetyltransferase: GO485_15255, GO485_16700, GO485_27240; acetyl-CoA acyltransferase: GO485_18795.
Step 25: Butanoyl-CoA => Crotonoyl-CoA. Butanoyl-CoA + FAD <=> FADH2 + Crotonoyl-CoA (R01175, EC 1.3.8.1, 1.3.8.7). Catalysed by butyryl-CoA dehydrogenase: GO485_15265; acyl-CoA dehydrogenase: GO485_26095.
Step 26: Crotonoyl-CoA <=> (S)-3-Hydroxybutanoyl-CoA. Reaction R03026. No gene is listed for this step.
Step 27: (S)-3-Hydroxybutanoyl-CoA <=> Acetoacetyl-CoA. (S)-3-Hydroxybutanoyl-CoA + NAD+ <=> Acetoacetyl-CoA + NADH + H+ (R01975, EC 1.1.1.35). Catalysed by 3-hydroxyacyl-CoA dehydrogenase: GO485_01285, GO485_18790.
Step 28: Acetoacetyl-CoA <=> Acetyl-CoA. 2 Acetyl-CoA <=> CoA + Acetoacetyl-CoA (R00238, EC 2.3.1.16, 2.3.1.9). Catalysed by acetyl-CoA C-acetyltransferase: GO485_15255, GO485_16700, GO485_27240; acetyl-CoA acyltransferase: GO485_18795.

Further reactions:
Hexadecanoic acid <=> Palmitoyl-CoA. ATP + Hexadecanoic acid + CoA <=> AMP + Palmitoyl-CoA + Diphosphate (R01280, EC 6.2.1.3). Catalysed by long-chain-fatty-acid---CoA ligase: GO485_03205, GO485_05230, GO485_14250, GO485_14255, GO485_16475.
Glutaryl-CoA => Crotonoyl-CoA. Glutaryl-CoA + FAD <=> FADH2 + Crotonoyl-CoA + CO2 (R02487, EC 1.3.8.6). Catalysed by glutaryl-CoA dehydrogenase: GO485_12845.
Primary alcohol <=> Aldehyde. Primary alcohol + NAD+ <=> Aldehyde + NADH + H+ (R00623, EC 1.1.1.1). Catalysed by S-(hydroxymethyl)glutathione dehydrogenase / alcohol dehydrogenase: GO485_20475, GO485_24995; alcohol dehydrogenase, propanol-preferring: GO485_02105.
Aldehyde <=> Fatty acid. Aldehyde + NAD+ + H2O <=> Fatty acid + NADH + H+ (R00631, EC 1.2.1.3). Catalysed by aldehyde dehydrogenase (NAD+): GO485_21460, GO485_24325.

Modules complete in this genome:
beta-Oxidation, acyl-CoA synthesis (M00086)
